MapMan bin: DNA damage response > homologous recombination repair (HR) > BRCC DNA-damage response complex
Species: Panicum hallii
Database: MapMan bin assignment (PLAZA 5.0)
Identifier: 14.3.2
Parent bin: DNA damage response > homologous recombination repair (HR)
Child terms with annotated genes: DNA damage response > homologous recombination repair (HR) > BRCC DNA-damage response complex > component BRCA2 (1); DNA damage response > homologous recombination repair (HR) > BRCC DNA-damage response complex > component BRCC36 (1); DNA damage response > homologous recombination repair (HR) > BRCC DNA-damage response complex > component BRCC45 (1); DNA damage response > homologous recombination repair (HR) > BRCC DNA-damage response complex > component RAD51 (2); DNA damage response > homologous recombination repair (HR) > BRCC DNA-damage response complex > component NBA1 (1)

DNA damage response > homologous recombination repair (HR) > BRCC DNA-damage response complex > component BRCA2 (1):
Pahal.5G484800

DNA damage response > homologous recombination repair (HR) > BRCC DNA-damage response complex > component BRCC36 (1):
Pahal.3G196200

DNA damage response > homologous recombination repair (HR) > BRCC DNA-damage response complex > component BRCC45 (1):
Pahal.4G013200

DNA damage response > homologous recombination repair (HR) > BRCC DNA-damage response complex > component RAD51 (2):
Pahal.3G434900 Pahal.8G232800

DNA damage response > homologous recombination repair (HR) > BRCC DNA-damage response complex > component NBA1 (1):
- Pahal.4G325700
